Target: Luc7l2
Organism: Mus musculus (translated from human by orthology)
Evidence: text mining, prediction, high-throughput screens or automatic expansion of pathway diagrams; not curated as such by hand
Identifier: Q7TNC4
Protein name: Putative RNA-binding protein Luc7-like 2

Text-mined or predicted regulation:
Transcription factors without a cited paper, each regulates transcription of Luc7l2: Adnp, Brf2, Creb1, Creb3l1, E2f1, Foxk2, Gabpa, Glyr1, Hbp1, Klf13, Klf5, Mxi1, Myc, Nfatc1, Nfya, Nfyb, Setdb1, Six5, Sox9, Sp2, Sp4, Srf, Stat5b, Zbtb11, Zhx1, Znf639 [ReMap, DoRothEA confidence D]; Atf1 [JASPAR, ReMap, DoRothEA confidence C]; Bdp1, Brca1, E2f4, Ep300, Gtf2b, Polr3a [ENCODE-proximal]; Cebpa, Ctcf, Fos, Stat1, Znf263 [PAZAR, DoRothEA confidence D]; Ets1 [ENCODE-proximal, PAZAR, DoRothEA confidence D]; Nrf1 [ENCODE-proximal, JASPAR, ReMap, DoRothEA confidence C]; Tbp [ARACNe-GTEx, ENCODE-proximal, ReMap, DoRothEA confidence C]; Zbtb33 [ENCODE-proximal, ReMap, DoRothEA confidence D]
Phosphorylation at Ser273 by Akt1 [PhosphoNetworks]; Pak4 [PhosphoNetworks]
Phosphorylation at Ser281 by Akt1 [PhosphoNetworks]; Pak4 [PhosphoNetworks]
Phosphorylation at Ser283 by Akt1 [PhosphoNetworks]; Pak4 [PhosphoNetworks]
Phosphorylation at Ser285 by Akt1 [PhosphoNetworks]; Pak4 [PhosphoNetworks]
Phosphorylation at Ser305 by Akt1 [PhosphoNetworks]; Pak4 [PhosphoNetworks]
Phosphorylation at Ser307 by Akt1 [PhosphoNetworks]; Pak4 [PhosphoNetworks]
Phosphorylation at Ser309 by Akt1 [PhosphoNetworks]; Pak4 [PhosphoNetworks]
Phosphorylation at Ser323 by Akt1 [PhosphoNetworks]; Pak4 [PhosphoNetworks]
Phosphorylation at Ser327 by Akt1 [PhosphoNetworks]
Phosphorylation at Ser353 by Akt1 [PhosphoNetworks]; Pak4 [PhosphoNetworks]
Phosphorylation at Ser384 by Akt1 [PhosphoNetworks]; Pak4 [PhosphoNetworks]